EMBL GEMs Chryseobacterium angstadtii KM: Mannan Metabolism
Organism: Chryseobacterium angstadtii KM
3 reactions and 1 gene.
The model file names no subsystems; reactions are grouped by the subsystem or pathway that their identifiers have in BiGG, VMH, KEGG or MetaCyc, so a group may be only a fragment of its pathway.

1. Mannase (MANA3)
   H2O + Mannotetraose => D-Mannose + Mannotriose (beta-1,4)  (cytosol)
   Genes: WP_048507901.1

2. Mannase (MANA2)
   H2O + Mannotriose (beta-1,4) => D-Mannose + Mannobiose (beta-1,4)  (cytosol)
   Genes: WP_048507901.1

3. Mannase (MANA1)
   H2O + Mannobiose (beta-1,4) => 2 D-Mannose  (cytosol)
   Genes: WP_048507901.1